A KEGG organism pathway
Organism: Desulfosceptrum tomskiensis Tu-874
Derived from the reference map by orthology, which does not show that the pathway is active here.
Only part of this genome's gene assignments is listed here.

Reactions
* (2S,4S)-4-Hydroxy-2,3,4,5-tetrahydrodipicolinate => 2,3,4,5-Tetrahydrodipicolinate. 2,3,4,5-Tetrahydrodipicolinate + NAD+ + H2O <=> (2S,4S)-4-Hydroxy-2,3,4,5-tetrahydrodipicolinate + NADH + H+ (R04198, EC 1.17.1.8). Catalysed by 4-hydroxy-tetrahydrodipicolinate reductase: dapB (ACPV0M_03725).
* (2S,4S)-4-Hydroxy-2,3,4,5-tetrahydrodipicolinate => 2,3,4,5-Tetrahydrodipicolinate. 2,3,4,5-Tetrahydrodipicolinate + NADP+ + H2O <=> (2S,4S)-4-Hydroxy-2,3,4,5-tetrahydrodipicolinate + NADPH + H+ (R04199, EC 1.17.1.8). Catalysed by 4-hydroxy-tetrahydrodipicolinate reductase: dapB.

The pathway described above: Monobactam biosynthesis - Desulfosceptrum tomskiensis Tu-874
KEGG pathway dtf00261
Class: Metabolism > Biosynthesis of other secondary metabolites
